Pyrroloquinoline quinone biosynthesis in Alloalcanivorax dieselolei B5

Class: Cofactor biosynthesis. Proteins placed by automatic annotation (unreviewed entries).

Member: pyrroloquinoline-quinone synthase (EC 1.3.3.11). Genes: pqqC (B5T_02549, K0CGT9)
  6-(2-amino-2-carboxyethyl)-7,8-dioxo-1,2,3,4,7,8-hexahydroquinoline-2,4-dicarboxylate + 3 O2 = pyrroloquinoline quinone + 2 H2O2 + 2 H2O + H(+) [RHEA:10692]
Member: PqqA peptide cyclase (EC 1.21.98.4). Genes: pqqE (B5T_02551, K0CDZ7)
  [PQQ precursor protein] + S-adenosyl-L-methionine = E-Y cross-linked-[PQQ precursor protein] + 5'-deoxyadenosine + L-methionine + H(+) [RHEA:56836]
Other members. Genes: pqqB (B5T_02548, K0CEU2), pqqD (B5T_02550, K0CGK5)
